# Cell wall organisation > cellulose > cellulose synthase complex (CSC)

Organism: Coffea canephora
Source: MapMan bin assignment (PLAZA 5.0)

Cell wall organisation > cellulose > cellulose synthase complex (CSC) > CSC components (12):
Cc00_g25070 Cc01_g17930 Cc02_g15480 Cc02_g17300 Cc02_g28020 Cc02_g36780 Cc03_g07460 Cc06_g14690 Cc07_g16820 Cc08_g00920 Cc08_g13800 Cc10_g15010

Cell wall organisation > cellulose > cellulose synthase complex (CSC) > CSC assembly (2):
- Cc02_g29000
- Cc06_g17090

Cell wall organisation > cellulose > cellulose synthase complex (CSC) > CSC trafficking (2):
- Cc04_g00250
- Cc00_g07550

Cell wall organisation > cellulose > cellulose synthase complex (CSC) > microtubule-dependent CSC insertion (8):
- Cc04_g13960
- Cc07_g02210
- Cc07_g06090
- Cc07_g15660
- Cc08_g16420
- Cc10_g04560
- Cc10_g04770
- Cc10_g12190

Identifier: 21.1.1
Parent bin: Cell wall organisation > cellulose
Child terms with annotated genes: Cell wall organisation > cellulose > cellulose synthase complex (CSC) > CSC components (12); Cell wall organisation > cellulose > cellulose synthase complex (CSC) > CSC assembly (2); Cell wall organisation > cellulose > cellulose synthase complex (CSC) > CSC trafficking (2); Cell wall organisation > cellulose > cellulose synthase complex (CSC) > microtubule-dependent CSC insertion (8)
